Thiamine metabolism - Paenibacillus tundrae
KEGG pathway ptun00730
Organism: Paenibacillus tundrae (Prokaryotes > Bacteria > Bacilli > Paenibacillus)
Genes are placed on KEGG's reference pathway by orthology. The organism may not use every step.
Only part of this genome's gene assignments is listed here.
Class: Metabolism > Metabolism of cofactors and vitamins

[Thiamine salvage pathway, HMP/HET => TMP (module M00899, complete in this genome)]
(1) 5-(2-Hydroxyethyl)-4-methylthiazole => 4-Methyl-5-(2-phosphooxyethyl)thiazole. ATP + 5-(2-Hydroxyethyl)-4-methylthiazole <=> ADP + 4-Methyl-5-(2-phosphooxyethyl)thiazole (R04448, EC 2.7.1.50). Catalysed by hydroxyethylthiazole kinase: thiM (V6W81_04240).
(2) New starting compound: 4-Amino-5-hydroxymethyl-2-methylpyrimidine => 4-Amino-2-methyl-5-(phosphooxymethyl)pyrimidine. Reaction R03471.
(3) 4-Amino-2-methyl-5-(phosphooxymethyl)pyrimidine => 4-Amino-5-hydroxymethyl-2-methylpyrimidine diphosphate. Reaction R04509.
(4) 4-Amino-5-hydroxymethyl-2-methylpyrimidine diphosphate + 4-Methyl-5-(2-phosphooxyethyl)thiazole => Thiamin monophosphate. 4-Amino-5-hydroxymethyl-2-methylpyrimidine diphosphate + 4-Methyl-5-(2-phosphooxyethyl)thiazole <=> Diphosphate + Thiamin monophosphate (R03223, EC 2.5.1.3). Catalysed by thiamine-phosphate pyrophosphorylase: thiE (V6W81_04230).

[Further reactions]
* Adenylyl-[sulfur-carrier protein] => Thiocarboxy-[sulfur-carrier protein]. [Enzyme]-S-sulfanylcysteine + Adenylyl-[sulfur-carrier protein] + Reduced acceptor <=> AMP + Thiocarboxy-[sulfur-carrier protein] + [Enzyme]-cysteine + Acceptor (R07461, EC 2.8.1.4). Catalysed by tRNA uracil 4-sulfurtransferase: thiI (V6W81_20420).
* Aminoimidazole ribotide => 4-Amino-2-methyl-5-(phosphooxymethyl)pyrimidine. Aminoimidazole ribotide + S-Adenosyl-L-methionine <=> 4-Amino-2-methyl-5-(phosphooxymethyl)pyrimidine + 5'-Deoxyadenosine + L-Methionine + Formate + CO (R03472, EC 4.1.99.17). Catalysed by phosphomethylpyrimidine synthase: thiC (V6W81_03320).
* 4-Amino-5-hydroxymethyl-2-methylpyrimidine diphosphate + 2-(2-Carboxy-4-methylthiazol-5-yl)ethyl phosphate => Thiamin monophosphate. 4-Amino-5-hydroxymethyl-2-methylpyrimidine diphosphate + 2-(2-Carboxy-4-methylthiazol-5-yl)ethyl phosphate <=> Thiamin monophosphate + Diphosphate + CO2 (R10712, EC 2.5.1.3). Catalysed by thiamine-phosphate pyrophosphorylase: thiE.
* Glycine => Iminoglycine. Glycine + Oxygen <=> Iminoglycine + Hydrogen peroxide (R07463, EC 1.4.3.19). Catalysed by glycine oxidase: thiO (V6W81_17325).
* Thiamin monophosphate => Thiamine. Thiamin monophosphate + H2O <=> Thiamine + Orthophosphate (R02135, EC 3.1.3.100). Catalysed by ribosome biogenesis GTPase / thiamine phosphate phosphatase: rsgA (V6W81_11620), rsgA (V6W81_19575).
* Thiamin diphosphate => Thiamin monophosphate. Thiamin diphosphate + H2O <=> Thiamin monophosphate + Orthophosphate (R00615, EC 3.6.1.-). Catalysed by ribosome biogenesis GTPase / thiamine phosphate phosphatase: rsgA.

[Modules complete in this genome]
* Thiamine salvage pathway, HMP/HET => TMP (M00899)
